Pathway: Peroxisome - Saccharibacillus brassicae
KEGG pathway saca04146
Organism: Saccharibacillus brassicae (Prokaryotes > Bacteria > Bacilli > Saccharibacillus)
Genes are placed on KEGG's reference pathway by orthology. The organism may not use every step.
Class: Cellular Processes > Transport and catabolism

Genes
  nudC (FFV09_11865): NAD(+) diphosphatase [K03426; EC 3.6.1.22]
  FFV09_18005: NADP-dependent isocitrate dehydrogenase [K00031; EC 1.1.1.42]
  FFV09_00250: catalase [K03781; EC 1.11.1.6]
  FFV09_03615: catalase [K03781; EC 1.11.1.6]
  FFV09_09655: catalase family peroxidase [K03781; EC 1.11.1.6]
  FFV09_15735: superoxide dismutase [K04565; EC 1.15.1.1]
  FFV09_13955: superoxide dismutase [K04564; EC 1.15.1.1]
